Thymidylate biosynthesis in Azorhizobium caulinodans ORS 571

Genome GCF_000010525.1 (Alphaproteobacteria); 4 of 7 orthologous groups present.

- Dcd, dCTP deaminase (COG0717; EC 3.5.4.13): AZC_RS20620 (WP_244421747.1, 368 aa)
- Dut, dUTP pyrophosphatase (dUTPase) (COG0756; EC 3.6.1.23): AZC_RS03615 (WP_012169238.1, 157 aa)
- ThyX, Thymidylate synthase, FAD-dependent (COG1351; EC 2.1.1.148): AZC_RS13320 (WP_012171101.1, 313 aa), AZC_RS18520 (WP_043879580.1, 251 aa)
- Tmk, Thymidylate kinase (COG0125; EC 2.7.4.9): AZC_RS11255 (WP_012170700.1, 235 aa)
Not found in this genome: NrdD (COG1328), Dut2 (COG4508), ThyA (COG0207)
